MapMan bin: Solute transport > carrier-mediated transport > OPT family > oligopeptide transporter (OPT)
Species: Cenchrus purpureus
Database: MapMan bin assignment (PLAZA 5.0)
Identifier: 24.2.10.2
Parent bin: Solute transport > carrier-mediated transport > OPT family

Genes assigned to this bin (24):
GWHGAORA021598, GWHGAORA050902, GWHGAORA017576, GWHGAORA054014, GWHGAORA062900, GWHGAORA024892, GWHGAORA032324, GWHGAORA011807, GWHGAORA024893, GWHGAORA036774, GWHGAORA017562, GWHGAORA054015, GWHGAORA060333, GWHGAORA017590, GWHGAORA002419, GWHGAORA011856, GWHGAORA044046, GWHGAORA060335, GWHGAORA060330, GWHGAORA019654, GWHGAORA053859, GWHGAORA017548, GWHGAORA021611, GWHGAORA053841
